ecModel_batch (Yeast-Species-GEMs, ec_Kluyveromyces_marxianus_GEM): Tryptophan metabolism
Organism: Kluyveromyces marxianus
29 reactions and 17 genes.

1. aldehyde dehydrogenase (acetylaldehyde, NAD), EC 1.2.1.5
   acetaldehyde + H2O + NAD -> acetate + 2 H+ + NADH  (mitochondrion)
   Genes: ALD4

2. aldehyde dehydrogenase (acetylaldehyde, NADP), EC 1.2.1.5
   acetaldehyde + H2O + NADP(+) -> acetate + 2 H+ + NADPH  (mitochondrion)
   Genes: ALD5 or ALD4

3. aldehyde dehydrogenase (indole-3-acetaldehyde, NAD), EC 1.2.1.5
   H2O + indol-3-ylacetaldehyde + NAD -> 2 H+ + indole-3-acetate + NADH  (mitochondrion)
   Genes: ALD4

4. aldehyde dehydrogenase (indole-3-acetaldehyde, NADP), EC 1.2.1.5
   H2O + indol-3-ylacetaldehyde + NADP(+) -> 2 H+ + indole-3-acetate + NADPH  (mitochondrion)
   Genes: ALD5 or ALD4

5. Aminobutyraldehyde dehydrogenase, EC 1.2.1.5
   4-aminobutanal + H2O + NAD -> gamma-aminobutyrate + 2 H+ + NADH  (mitochondrion)
   Genes: ALD4

6. catalase, EC 1.11.1.6
   2 hydrogen peroxide -> 2 H2O + oxygen  (peroxisome)
   Genes: CTA1

7. N-formyltyrosine oxidase, EC 1.14.14.-
   H+ + 2 N-formyl-L-tyrosine + NADPH -> N,N'-diformyldityrosine + NADP(+)  (cytoplasm)
   Genes: DIT2 and DIT1

8. aldehyde dehydrogenase (acetaldehyde, NADP), EC 1.2.1.4
   acetaldehyde + H2O + NADP(+) -> acetate + 2 H+ + NADPH  (cytoplasm)
   Genes: ALD6

9. aldehyde dehydrogenase (indole-3-acetaldehyde, NADP), EC 1.2.1.4
   H2O + indol-3-ylacetaldehyde + NADP(+) -> 2 H+ + indole-3-acetate + NADPH  (cytoplasm)
   Genes: ALD6

10. phytoceramidase, EC 1.14.14.-
   cerotic acid + phytosphingosine -> ceramide-2 (C26)  (endoplasmic reticulum)
   Genes: DIT2

11. catalase (No1)
   2 hydrogen peroxide + 3.268e-10 prot_W0TDD2 -> 2 H2O + oxygen  (cytoplasm)
   Genes: CTT1

12. 2-aminoadipate transaminase, EC 2.6.1.39, 2.6.1.57, 2.6.1.7
   2-oxoadipic acid + L-glutamate -> 2-oxoglutarate + L-2-aminoadipate  (cytoplasm)
   Genes: YER152C or ARO8 or BNA3

13. phenylalanine transaminase, EC 2.6.1.39, 2.6.1.57
   2-oxoglutarate + L-phenylalanine -> keto-phenylpyruvate + L-glutamate  (cytoplasm)
   Genes: ARO8

14. phenylalanine transaminase (reversible), EC 2.6.1.39, 2.6.1.57
   keto-phenylpyruvate + L-glutamate -> 2-oxoglutarate + L-phenylalanine  (cytoplasm)
   Genes: ARO8

15. tryptophan transaminase, EC 2.6.1.39, 2.6.1.57
   2-oxoglutarate + L-tryptophan -> indole-3-pyruvate + L-glutamate  (cytoplasm)
   Genes: ARO8

16. tyrosine transaminase, EC 2.6.1.39, 2.6.1.57
   3-(4-hydroxyphenyl)pyruvate + L-glutamate -> 2-oxoglutarate + L-tyrosine  (cytoplasm)
   Genes: ARO8

17. 2-aminoadipate transaminase (reversible), EC 2.6.1.39, 2.6.1.57, 2.6.1.7
   2-oxoglutarate + L-2-aminoadipate -> 2-oxoadipic acid + L-glutamate  (cytoplasm)
   Genes: YER152C or ARO8 or BNA3

18. tyrosine transaminase (reversible), EC 2.6.1.39, 2.6.1.57
   2-oxoglutarate + L-tyrosine -> 3-(4-hydroxyphenyl)pyruvate + L-glutamate  (cytoplasm)
   Genes: ARO8

19. acetyl-CoA C-acetyltransferase, EC 2.3.1.9
   2 acetyl-CoA -> acetoacetyl-CoA + CoA  (cytoplasm)
   Genes: ERG10

20. acetyl-CoA C-acetyltransferase (reversible), EC 2.3.1.9
   acetoacetyl-CoA + CoA -> 2 acetyl-CoA  (cytoplasm)
   Genes: ERG10

21. acetyl-CoA C-acetyltransferase, EC 2.3.1.9
   2 acetyl-CoA -> acetoacetyl-CoA + CoA  (mitochondrion)
   Genes: ERG10

22. acetyl-CoA C-acetyltransferase (reversible), EC 2.3.1.9
   acetoacetyl-CoA + CoA -> 2 acetyl-CoA  (mitochondrion)
   Genes: ERG10

23. kynurenine aminotransferase, EC 2.6.1.7
   L-kynurenine + pyruvate -> L-alanine + kynurenic acid  (cytoplasm)
   Genes: BNA3

24. kynurenine aminotransferase (reversible), EC 2.6.1.7
   L-alanine + kynurenic acid -> L-kynurenine + pyruvate  (cytoplasm)
   Genes: BNA3

25. glycine-cleavage complex (lipoamide) (arm)
   dihydrolipoamide + NAD -> pmet_r_0505  (mitochondrion)
   Genes: (GCV3 and GCV1 and LPD1 and GCV2) or (KGD2 and LPD1 and KGD1)

26. glycine-cleavage complex (lipoamide) (No1)
   3.0899e-07 prot_W0TBW1 [cytoplasm] + 3.0899e-07 prot_W0TCR3 [cytoplasm] + 3.0899e-07 prot_W0TD64 [cytoplasm] + 3.0899e-07 prot_W0TFW6 [cytoplasm] + pmet_r_0505 [mitochondrion] -> H+ [mitochondrion] + lipoamide [mitochondrion] + NADH [mitochondrion]
   Genes: GCV3 and GCV1 and LPD1 and GCV2

27. oxoglutarate dehydrogenase (lipoamide) (No1)
   2-oxoglutarate [mitochondrion] + H+ [mitochondrion] + lipoamide [mitochondrion] + 4.2801e-07 prot_W0TFW6 [cytoplasm] + 4.2801e-07 prot_W0TBX1 [cytoplasm] + 4.2801e-07 prot_W0TDY2 [cytoplasm] -> CO2 [mitochondrion] + S(8)-succinyldihydrolipoamide [mitochondrion]
   Genes: KGD2 and LPD1 and KGD1

28. oxoglutarate dehydrogenase (dihydrolipoamide S-succinyltransferase) (No1)
   CoA [mitochondrion] + S(8)-succinyldihydrolipoamide [mitochondrion] + 3.0899e-07 prot_W0TFW6 [cytoplasm] + 3.0899e-07 prot_W0TBX1 [cytoplasm] + 3.0899e-07 prot_W0TDY2 [cytoplasm] -> dihydrolipoamide [mitochondrion] + succinyl-CoA [mitochondrion]
   Genes: KGD2 and LPD1 and KGD1

29. glycine-cleavage complex (lipoamide) (No2)
   3.0899e-07 prot_W0TFW6 [cytoplasm] + pmet_r_0505 [mitochondrion] + 3.0899e-07 prot_W0TBX1 [cytoplasm] + 3.0899e-07 prot_W0TDY2 [cytoplasm] -> H+ [mitochondrion] + lipoamide [mitochondrion] + NADH [mitochondrion]
   Genes: KGD2 and LPD1 and KGD1